Solute transport > carrier-mediated transport > DMT superfamily > NST-TPT group > phosphometabolite transporter (KVAG)
Oropetium thomaeum, MapMan bin assignment (PLAZA 5.0)

Identifier: 24.2.1.1.2
Parent bin: Solute transport > carrier-mediated transport > DMT superfamily > NST-TPT group

Genes assigned to this bin (2):
- Ot_Chr1_g24918
- Ot_Un89_g13652
